One subsystem of EMBL GEMs Corynebacterium frankenforstense DSM 45800 ST18, a genome-scale metabolic model of Corynebacterium frankenforstense DSM 45800 ST18: 8 reactions and 8 genes.
The model file names no subsystems; reactions are grouped by the subsystem or pathway that their identifiers have in BiGG, VMH, KEGG or MetaCyc, so a group may be only a fragment of its pathway.

1. Isocitrate lyase, EC 4.1.3.1
   Isocitrate -> Glyoxylate + Succinate  (cytosol)
   Genes: WP_075663605.1

2. Malate synthase, EC 2.3.3.9
   Acetyl-CoA + Glyoxylate + H2O -> CoA + H+ + L-Malate  (cytosol)
   Genes: WP_075663604.1

3. Malic enzyme (NAD), EC 1.1.1.39
   L-Malate + NAD+ -> CO2 + NADH + Pyruvate  (cytosol)
   Genes: WP_075663940.1

4. Malic enzyme (NADP), EC 1.1.1.40
   L-Malate + NADP+ -> CO2 + NADPH + Pyruvate  (cytosol)
   Genes: WP_075663940.1

5. Inorganic diphosphatase, EC 3.6.1.1
   H2O + Diphosphate -> H+ + 2 Phosphate  (cytosol)
   Genes: WP_075663543.1 or WP_075663549.1 or WP_075664559.1

6. Inorganic triphosphatase, EC 3.6.1.25
   H2O + Inorganic triphosphate -> H+ + Phosphate + Diphosphate  (cytosol)
   Genes: WP_075663549.1

7. Phosphoenolpyruvate carboxylase, EC 4.1.1.31
   CO2 + H2O + Phosphoenolpyruvate -> H+ + Oxaloacetate + Phosphate  (cytosol)
   Genes: WP_075663772.1

8. Phosphoenolpyruvate carboxykinase, EC 4.1.1.49
   ATP + Oxaloacetate -> ADP + CO2 + Phosphoenolpyruvate  (cytosol)
   Genes: WP_075664647.1

Genes: WP_075663605.1, WP_075663604.1, WP_075663940.1, WP_075663543.1, WP_075663549.1, WP_075664559.1, WP_075663772.1, WP_075664647.1

Subsystem: Anaplerotic Reactions